Phosphatidylserine biosynthesis in Sylvia atricapilla

Class: Phospholipid metabolism. Proteins placed by automatic annotation (unreviewed entries).

Member: L-serine-phosphatidylethanolamine phosphatidyltransferase (EC 2.7.8.29). Genes: Ptdss1_1 (SYLATR_R12302, A0A7K7EUK8)
  a 1,2-diacyl-sn-glycero-3-phosphoethanolamine + L-serine = a 1,2-diacyl-sn-glycero-3-phospho-L-serine + ethanolamine [RHEA:27606]
  1-hexadecanoyl-2-(9Z-octadecenoyl)-sn-glycero-3-phosphoethanolamine + L-serine = 1-hexadecanoyl-2-(9Z-octadecenoyl)-sn-glycero-3-phospho-L-serine + ethanolamine [RHEA:41484]
  1-(1Z-octadecenyl)-2-(9Z-octadecenoyl)-sn-glycero-3-phosphoethanolamine + L-serine = 1-(1Z-octadecenyl)-2-(9Z-octadecenoyl)-sn-glycero-3-phospho-L-serine + ethanolamine [RHEA:41600]
  1-octadecanoyl-2-(9Z-octadecenoyl)-sn-glycero-3-phosphoethanolamine + L-serine = 1-octadecanoyl-2-(9Z-octadecenoyl)-sn-glycero-3-phospho-L-serine + ethanolamine [RHEA:40795]
  1-octadecanoyl-2-(5Z,8Z,11Z,14Z)-eicosatetraenoyl-sn-glycero-3-phosphoethanolamine + L-serine = 1-octadecanoyl-2-(5Z,8Z,11Z,14Z)-eicosatetraenoyl-sn-glycero-3-phosphoserine + ethanolamine [RHEA:41500]
  1-(1Z-octadecenyl)-2-(4Z,7Z,10Z,13Z,16Z,19Z-docosahexaenoyl)-sn-glycero-3-phosphoethanolamine + L-serine = 1-(1Z-octadecenyl)-2-(4Z,7Z,10Z,13Z,16Z,19Z-docosahexaenoyl)-sn-glycero-3-phospho-L-serine + ethanolamine [RHEA:41496]
  1-octadecanoyl-2-(4Z,7Z,10Z,13Z,16Z,19Z-docosahexaenoyl)-sn-glycero-3-phosphoethanolamine + L-serine = 1-octadecanoyl-2-(4Z,7Z,10Z,13Z,16Z,19Z-docosahexaenoyl)-sn-glycero-3-phosphoserine + ethanolamine [RHEA:41492]
  1-(1Z-octadecenyl)-2-(5Z,8Z,11Z,14Z- eicosatetraenoyl)-sn-glycero-3-phosphoethanolamine + L-serine = 1-(1Z-octadecenyl)-2-(5Z,8Z,11Z,14Z-eicosatetraenoyl)-sn-glycero-3-phospho-L-serine + ethanolamine [RHEA:41604]
  1-hexadecanoyl-2-(4Z,7Z,10Z,13Z,16Z,19Z-docosahexaenoyl)-sn-glycero-3-phosphoethanolamine + L-serine = 1-hexadecanoyl-2-(4Z,7Z,10Z,13Z,16Z,19Z-docosahexaenoyl)-sn-glycero-3-phosphoserine + ethanolamine [RHEA:41488]
Member: L-serine-phosphatidylethanolamine phosphatidyltransferase (EC 2.7.8.29). Genes: Ptdss1_0 (SYLATR_R10347, A0A7K7E691)
  a 1,2-diacyl-sn-glycero-3-phosphoethanolamine + L-serine = a 1,2-diacyl-sn-glycero-3-phospho-L-serine + ethanolamine [RHEA:27606]
  a 1,2-diacyl-sn-glycero-3-phosphocholine + L-serine = a 1,2-diacyl-sn-glycero-3-phospho-L-serine + choline [RHEA:45088]
